Organism: Candidatus Nitrosarchaeum limnium SFB1, genome GCA_000204585.1 (Nitrososphaerota); 3 of 8 orthologous groups of one pathway present.

- Rpe, Ribulose-5-phosphate 3-epimerase (COG0036; EC 5.1.3.1): Nlim_1167 (EGG41934.1, 555 aa)
- RpiA, Ribose 5-phosphate isomerase A (COG0120; EC 5.3.1.6): Nlim_1248 (EGG41878.1, 224 aa)
- TalB, Transaldolase (COG0176; EC 2.2.1.2): Nlim_1165 (EGG41932.1, 217 aa)
Not found in this genome: Zwf (COG0364), Pgl (COG0363), Gnd (COG0362), RpiB (COG0698), TktA (COG0021)

Pathway or system: Pentose phosphate pathway.
